N-acetylneuraminate degradation in Serinus canaria

Class: Amino-sugar metabolism. Proteins placed by automatic annotation (unreviewed entries).

Sub-pathway: D-fructose 6-phosphate from N-acetylneuraminate
Step 4 of 5: N-acetylglucosamine-6-phosphate deacetylase (EC 3.5.1.25). Genes: AMDHD2 (A0A8C9MDN2)
  N-acetyl-D-glucosamine 6-phosphate + H2O = D-glucosamine 6-phosphate + acetate [RHEA:22936]
